A KEGG organism pathway
Organism: Chryseobacterium indologenes (Prokaryotes > Bacteria > Bacteroidota > Chryseobacterium)
Derived from the reference map by orthology, which does not show that the pathway is active here.

## Genes
CEQ15_07810: DNA polymerase III subunit epsilon [K02342; EC 2.7.7.7]
CEQ15_13970: 3'-5' exonuclease [K02342; EC 2.7.7.7]
CEQ15_17360: 3'-5' exonuclease [K02342; EC 2.7.7.7]
CEQ15_01680: DNA polymerase III subunit alpha [K02337; EC 2.7.7.7]
CEQ15_06745: DNA polymerase III subunit alpha [K02337; EC 2.7.7.7]
CEQ15_04705: DNA polymerase III subunit gamma/tau [K02343; EC 2.7.7.7]
CEQ15_12015: DNA polymerase III subunit delta' [K02341; EC 2.7.7.7]
holA (CEQ15_03435): DNA polymerase III subunit delta [K02340; EC 2.7.7.7]
dnaN (CEQ15_09900): DNA polymerase III subunit beta [K02338; EC 2.7.7.7]
dnaB (CEQ15_19625): replicative DNA helicase [K02314; EC 5.6.2.3]
CEQ15_01410: DNA primase [K02316; EC 2.7.7.101]
CEQ15_03535: single-stranded DNA-binding protein [K03111]
CEQ15_07950: single-stranded DNA-binding protein [K03111]
CEQ15_11660: single-stranded DNA-binding protein [K03111]
CEQ15_19620: ribonuclease HI [K03469; EC 3.1.26.4]
CEQ15_15130: ribonuclease HII [K03470; EC 3.1.26.4]
CEQ15_00275: DNA polymerase I [K02335; EC 2.7.7.7]
CEQ15_00400: NAD-dependent DNA ligase LigA [K01972; EC 6.5.1.2]

This pathway is DNA replication - Chryseobacterium indologenes.
KEGG pathway cio03030
Class: Genetic Information Processing > Replication and repair
